Flp/Tad pili in Alcanivorax borkumensis SK2

Genome GCF_000009365.1 (Gammaproteobacteria); 7 of 12 orthologous groups present.

- CpaB, Flp/Tad pilus assembly protein CpaB/RcpC (COG3745): ABO_RS01100 (WP_231868092.1, 282 aa)
- CpaC, Flp/Tad pilus assembly secretin CpaC/RcpA (COG4964): ABO_RS01105 (WP_011587515.1, 406 aa)
- CpaE, Flp/Tad pilus assembly ATPase CpaE/TadZ, contains N-terminal REC/TadZ_N domain (COG4963): ABO_RS01110 (WP_011587516.1, 399 aa)
- CpaF, Flp/Tad pilus assembly ATPase CpaF/TadA (COG4962): ABO_RS01115 (WP_011587517.1, 390 aa)
- TadB, Flp/Tad pilus assembly platform protein TadB (COG4965): ABO_RS01120 (WP_041704658.1, 307 aa)
- TadC, Flp/Tad pilus assembly platform protein TadC (COG2064): ABO_RS01125 (WP_101235049.1, 282 aa)
- TadD, Flp/Tad pilus assembly pilotin TadD, contains TPR repeats (COG5010): ABO_RS01130 (WP_011587520.1, 227 aa), ABO_RS02710 (WP_035460566.1, 566 aa)
Not found in this genome: CpaA (COG4960), Flp (COG3847), RcpB (COG6008), TadE (COG4961), TadF (COG6007)
